Lysine biosynthesis in Dehalogenimonas lykanthroporepellens BL DC 9
Subsystem of EMBL GEMs Dehalogenimonas lykanthroporepellens BL DC 9, a genome-scale metabolic model of Dehalogenimonas lykanthroporepellens BL DC 9. It holds 3 reactions and 1 gene.
The model file names no subsystems; reactions are grouped by the subsystem or pathway that their identifiers have in BiGG, VMH, KEGG or MetaCyc, so a group may be only a fragment of its pathway.

1. L-2,3,4,5-tetrahydrodipicolinate N2-acetyltransferase, EC 2.3.1.89
   Acetyl-CoA + H2O + 2,3,4,5-Tetrahydrodipicolinate => Coenzyme A + N-Acetyl-L-2-amino-6-oxopimelate  (cytosol)

2. E N-acetyl-L,L-diaminopimelate aminotransferase, EC 2.6.1.-
   L-Glutamate + N-Acetyl-L-2-amino-6-oxopimelate <=> 2-Oxoglutarate + N6-Acetyl-LL-2,6-diaminoheptanedioate  (cytosol)
   Genes: WP_013218370.1

3. N-acetyl-L,L-diaminopimelate deacetylase, EC 3.5.1.47
   H2O + N6-Acetyl-LL-2,6-diaminoheptanedioate <=> LL-2,6-Diaminoheptanedioate + Acetate  (cytosol)